Organism: Clostridium estertheticum. Proteins placed by automatic annotation (unreviewed entries).

Sub-pathway: L-homoserine from L-aspartate
Step 1 of 3: aspartate kinase (EC 2.7.2.4). Genes: A7L45_06845 (A0A1J0GFY9), A7L45_12920 (A0A1J0GHW3), A7L45_19760 (A0A1J0GLB6)
  L-aspartate + ATP = 4-phospho-L-aspartate + ADP [RHEA:23776]
Step 3 of 3: homoserine dehydrogenase (EC 1.1.1.3). Genes: A7L45_06915 (A0A1J0GEM5), A7L45_06850 (A0A1J0GEW0)
  L-homoserine + NADP(+) = L-aspartate 4-semialdehyde + NADPH + H(+) [RHEA:15761]

Sub-pathway: L-methionine from L-homocysteine (MetH route)
Step 1 of 1: methionine synthase (EC 2.1.1.13). Genes: A7L45_06895 (A0A1J0GFR3)
  (6S)-5-methyl-5,6,7,8-tetrahydrofolate + L-homocysteine = (6S)-5,6,7,8-tetrahydrofolate + L-methionine [RHEA:11172]

Sub-pathway: O-acetyl-L-homoserine from L-homoserine
Step 1 of 1: homoserine O-acetyltransferase (EC 2.3.1.31). Genes: metAA (A7L45_05000, A0A1J0GDU8)
  L-homoserine + acetyl-CoA = O-acetyl-L-homoserine + CoA [RHEA:13701]

Pathway: L-methionine biosynthesis via de novo pathway (amino-acid biosynthesis) in Clostridium estertheticum.
